L-kynurenine degradation in Cupriavidus phytorum

Class: Amino-acid degradation. Proteins placed by automatic annotation (unreviewed entries).

Sub-pathway: L-alanine and anthranilate from L-kynurenine
Step 1 of 1: kynureninase (EC 3.7.1.3). Genes: kynU (C7416_104534, A0A2W7PB90)
  3-hydroxy-L-kynurenine + H2O = 3-hydroxyanthranilate + L-alanine + H(+) [RHEA:25143]
  L-kynurenine + H2O = anthranilate + L-alanine + H(+) [RHEA:16813]
